Protein homeostasis > proteolysis > serine-type peptidase activities > S9-class plastidial glutamyl peptidase (CGEP)
Eragrostis curvula, MapMan bin assignment (PLAZA 5.0)

Identifier: 19.4.2.10
Parent bin: Protein homeostasis > proteolysis > serine-type peptidase activities

Genes assigned to this bin (2):
- EJB05_06907
- EJB05_10417
